DIMBOA-glucoside biosynthesis

Organism: Malus domestica
Source: MdomesticaCyc enzyme list, placed on PMN pathways by enzyme name (computationally predicted pathway/genome database)

Reaction steps:
1. DIBOA-β-D-glucoside + dioxygen + 2-oxoglutarate => TRIBOA-β-D-glucoside + succinate + CO2 (EC 1.14.11.59; RXN-6685)
   enzyme: DIMBOA-glucoside dioxygenase, encoded by MD16G1019800
2. S-adenosyl-L-methionine + TRIBOA-β-D-glucoside => DIMBOA-β-D-glucoside + S-adenosyl-L-homocysteine + H+ (EC 2.1.1.241; RXN-6687)
   no enzyme is linked to this step in the database

Genes (1): MD16G1019800

Identifier: PWY-6950
Synonyms: DIMBOA biosynthesis
Pathway class: Phytoalexin Biosynthesis
Linked pathways: DIMBOA-β-D-glucoside -> S-adenosyl-L-methionine + DIMBOA-β-D-glucoside => H+ + HMDBOA-Glc + S-adenosyl-L-homocysteine; DIBOA-glucoside biosynthesis
Expected taxonomic range: Magnoliopsida
Expected taxonomic range: Magnoliopsida
References: PMID 18192444, 12359519, 19577780, 10804466, 12239364

Summary (from the reference record of this pathway):
General Background Benzoxazinoids were identified in the early 1960s as secondary metabolites of the grasses (including the major agricultural crops maize (Zea mays), wheat (Triticum aestivum), and rye (Secale cereale)) that function as natural pesticides and exhibit allelopathic properties [PMID 10804466]. Benzoxazinoids are synthesized in two subfamilies of the Poaceae and sporadically in single species of the dicots [PMID 19577780]. They play an important role in defense against pests such as insects, pathogenic fungi and bacteria. The most common benzoxazinoids are DIBOA and DIMBOA. Since the aglycone benzoxazinoids are autotoxic, they are stored in glucosylated forms that have reduced chemical reactivity [PMID 10804466]. The glucosides are stored in the vacuoles [PMID 12239364]. This allows the plants to store the toxic compounds in anticipation of pathogen attacks, prompting the suggestion to name these compounds "phytoanticipins". For the sythesis of DIBOA-β-D-glucoside, please see DIBOA-glucoside biosynthesis. About This Pathway While DIBOA is the main benzoxazinoid in some plants, including barley, in most other benzoxazinoid-producing plants, such as maize, DIBOA-β-D-glucoside is further converted to DIMBOA-β-D-glucoside [PMID 19577780] by a two-step hydroxylation/methylation at position C7, catalyzed by Bx6 and Bx7, respectively [PMID 18192444]. In addition, DIMBOA-β-D-glucoside has been reported to be further methylated in maize into HMDBOA-glucoside [PMID 12359519]. HMDBOA-glucoside is relatively lipophilic amongst benzoxazinoid glucosides, a property that may affect its absorption by pathogens at the site of interaction [PMID 12359519]. A number of defense reaction elicitors (chitin and chitosan fragments, heavy metal ions such as copper and jasmonic acid) have been shown to lead to the production of HDMBOA-glucoside in wheat, maize and Job's Tears plants [PMID 11314951, 12359519].
